CDP-diacylglycerol biosynthesis in Meiothermus luteus

Class: Phospholipid metabolism. Proteins placed by automatic annotation (unreviewed entries).

Sub-pathway: CDP-diacylglycerol from sn-glycerol 3-phosphate
Step 3 of 3: phosphatidate cytidylyltransferase (EC 2.7.7.41). Genes: cdsA (Mlute_01765, A0A399ELM6)
  a 1,2-diacyl-sn-glycero-3-phosphate + CTP + H(+) = a CDP-1,2-diacyl-sn-glycerol + diphosphate [RHEA:16229]
